# Coenzyme metabolism > chlorophyll metabolism > chlorophyll biosynthesis > protochlorophyllide oxidoreductase (POR) activities > light-dependent POR

Organism: Brassica oleracea
Source: MapMan bin assignment (PLAZA 5.0)

Genes assigned to this bin (4):
BolC1t02306H BolC7t46028H BolC8t46871H BolC9t57321H

Identifier: 7.13.1.4.1
Parent bin: Coenzyme metabolism > chlorophyll metabolism > chlorophyll biosynthesis > protochlorophyllide oxidoreductase (POR) activities
